One subsystem of EMBL GEMs Halomonas muralis DSM 14789, a genome-scale metabolic model of Halomonas muralis DSM 14789: 24 reactions and 2 genes.
The model file names no subsystems; reactions are grouped by the subsystem or pathway that their identifiers have in BiGG, VMH, KEGG or MetaCyc, so a group may be only a fragment of its pathway.

reaction | equation | compartment | EC | gene rule | PMID
3 Hydroxyacyl ACPCoA Transacylase | (R)-3-Hydroxydecanoyl-[acyl-carrier protein] + CoA <-> Acyl carrier protein + (R)-Hydroxydecanoyl-CoA | cytosol | - | - | -
3 Hydroxyacyl ACPCoA Transacylase | (R)-3-Hydroxydodecanoyl-[acyl-carrier protein] + CoA <-> Acyl carrier protein + (R)-3-Hydroxydodecanoyl-CoA | cytosol | - | - | -
3 Hydroxyacyl ACPCoA Transacylase | (R)-3-Hydroxytetradecanoyl-[acyl-carrier protein] + CoA <-> Acyl carrier protein + (R)-3-hydroxytetradecanoyl-coa | cytosol | - | - | -
3 Hydroxyacyl ACPCoA Transacylase | (R)-3-Hydroxyhexanoyl-[acyl-carrier protein] + CoA <-> Acyl carrier protein + (R)-Hydroxyhexanoyl-CoA | cytosol | - | - | -
3 Hydroxyacyl ACPCoA Transacylase | (R)-3-Hydroxyoctanoyl-[acyl-carrier protein] + CoA <-> Acyl carrier protein + (R)-Hydroxyoctanoyl-CoA | cytosol | - | - | -
PHAPC80 | (R)-Hydroxyoctanoyl-CoA + Medium-chain length Polyhydroxyalkanoate growing. -> CoA + C8:0-Medium-chain length Polyhydroxyalkanoate. | cytosol | - | WP_089729326.1 | -
DPHAPC80 | CoA + C8:0-Medium-chain length Polyhydroxyalkanoate. -> (R)-Hydroxyoctanoyl-CoA + Medium-chain length Polyhydroxyalkanoate growing. | cytosol | - | - | -
3R  3 Hydroxyacyl CoANADP oxidoreductase | 3-Oxooctanoyl-CoA + H+ + NADPH <-> NADP+ + (R)-Hydroxyoctanoyl-CoA | cytosol | 1.1.1.36 | WP_089728846.1 | -
PHAPC100 | (R)-Hydroxydecanoyl-CoA + Medium-chain length Polyhydroxyalkanoate growing. -> CoA + C10:0-Medium-chain length Polyhydroxyalkanoate. | cytosol | - | WP_089729326.1 | -
DPHAPC100 | CoA + C10:0-Medium-chain length Polyhydroxyalkanoate. -> (R)-Hydroxydecanoyl-CoA + Medium-chain length Polyhydroxyalkanoate growing. | cytosol | - | - | -
3R  3 Hydroxyacyl CoANADP oxidoreductase | 3-Oxodecanoyl-CoA + H+ + NADPH <-> NADP+ + (R)-Hydroxydecanoyl-CoA | cytosol | 1.1.1.36 | WP_089728846.1 | -
PHAPC120 | (R)-3-Hydroxydodecanoyl-CoA + Medium-chain length Polyhydroxyalkanoate growing. -> CoA + C12:0-Medium-chain length Polyhydroxyalkanoate. | cytosol | - | WP_089729326.1 | -
DPHAPC120 | CoA + C12:0-Medium-chain length Polyhydroxyalkanoate. -> (R)-3-Hydroxydodecanoyl-CoA + Medium-chain length Polyhydroxyalkanoate growing. | cytosol | - | - | -
R  Hydroxyacyl CoANADP oxidoreductase | 3-Oxododecanoyl-CoA + H+ + NADPH <-> NADP+ + (R)-3-Hydroxydodecanoyl-CoA | cytosol | - | WP_089728846.1 | -
PHAPC121 | (R)-Hydroxydodecanoyl-5-en-CoA + Medium-chain length Polyhydroxyalkanoate growing. -> CoA + C12:1-Medium-chain length Polyhydroxyalkanoate. | cytosol | - | WP_089729326.1 | -
DPHAPC121 | CoA + C12:1-Medium-chain length Polyhydroxyalkanoate. -> (R)-Hydroxydodecanoyl-5-en-CoA + Medium-chain length Polyhydroxyalkanoate growing. | cytosol | - | - | -
PHAPC140 | (R)-3-hydroxytetradecanoyl-coa + Medium-chain length Polyhydroxyalkanoate growing. -> CoA + C14:0-Medium-chain length Polyhydroxyalkanoate. | cytosol | - | WP_089729326.1 | -
DPHAPC140 | CoA + C14:0-Medium-chain length Polyhydroxyalkanoate. -> (R)-3-hydroxytetradecanoyl-coa + Medium-chain length Polyhydroxyalkanoate growing. | cytosol | - | - | -
3R  3 Hydroxyacyl CoANADP oxidoreductase | 3-Oxotetradecanoyl-CoA + H+ + NADPH <-> NADP+ + (R)-3-hydroxytetradecanoyl-coa | cytosol | 1.1.1.36 | WP_089728846.1 | -
PHAPC141 | (R)-3-hydroxy-cis-myristol-7-eoyl-CoA + Medium-chain length Polyhydroxyalkanoate growing. -> CoA + C14:1-Medium-chain length Polyhydroxyalkanoate. | cytosol | - | WP_089729326.1 | -
DPHAPC141 | CoA + C14:1-Medium-chain length Polyhydroxyalkanoate. -> (R)-3-hydroxy-cis-myristol-7-eoyl-CoA + Medium-chain length Polyhydroxyalkanoate growing. | cytosol | - | - | -
PHAPC60 | (R)-Hydroxyhexanoyl-CoA + Medium-chain length Polyhydroxyalkanoate growing. -> CoA + C6:0-Medium-chain length Polyhydroxyalkanoate | cytosol | - | WP_089729326.1 | -
DPHAPC60 | CoA + C6:0-Medium-chain length Polyhydroxyalkanoate -> (R)-Hydroxyhexanoyl-CoA + Medium-chain length Polyhydroxyalkanoate growing. | cytosol | - | - | -
3R  3 Hydroxyacyl CoANADP oxidoreductase | 3-Oxohexanoyl-CoA + H+ + NADPH <-> NADP+ + (R)-Hydroxyhexanoyl-CoA | cytosol | 1.1.1.36 | WP_089728846.1 | -

Genes: WP_089729326.1, WP_089728846.1

Subsystem: PHAs Metabolism